MapMan bin: Protein biosynthesis > translation initiation > Pre-Initiation Complex (PIC) module > eIF3 mRNA-to-PIC binding complex > component eIF3m
Species: Brachypodium distachyon
Database: MapMan bin assignment (PLAZA 5.0)
Identifier: 17.4.1.3.13
Parent bin: Protein biosynthesis > translation initiation > Pre-Initiation Complex (PIC) module > eIF3 mRNA-to-PIC binding complex

Genes assigned to this bin (1):
- LOC100840385 (eukaryotic translation initiation factor 3 subunit M)
